Organism: Komagataeibacter saccharivorans. Proteins placed by automatic annotation (unreviewed entries).

Sub-pathway: FAD from FMN
Step 1 of 1: FAD synthase (EC 2.7.7.2); riboflavin kinase (EC 2.7.1.26). Genes: ribF (CD178_01598, A0A347WBX8)
  FMN + ATP + H(+) = FAD + diphosphate [RHEA:17237]
  riboflavin + ATP = FMN + ADP + H(+) [RHEA:14357]

Pathway: FAD biosynthesis (cofactor biosynthesis) in Komagataeibacter saccharivorans.
